Arginine and proline metabolism in Xanthomonas phaseoli pv. manihotis str. CIO151
Subsystem of Xam_Biomass&Xanthan(completed_feb21)_model (davidoctaviobotero/Xpm_metabolic_model), a genome-scale metabolic model of Xanthomonas phaseoli pv. manihotis str. CIO151. It holds 23 reactions and 33 genes.
The model file names no subsystems; reactions are grouped by the subsystem or pathway that their identifiers have in BiGG, VMH, KEGG or MetaCyc, so a group may be only a fragment of its pathway.

1. Aminobutyraldehyde dehydrogenase (ABUTD), EC 1.2.1.-, 1.2.1.19, 1.2.1.3
   4-Aminobutanal + H2O + Nicotinamide adenine dinucleotide => 4-Aminobutanoate + 2 H+ + Nicotinamide adenine dinucleotide - reduced  (cytosol)
   Genes: (1185660.4.peg.4080 or 1185660.4.peg.911 or 1185660.4.peg.4079 or 1185660.4.peg.4081) or 1185660.4.peg.2630

2. 4-Guanidinobutanoate amidinohydrolase (GUDBUTNAH), EC 3.5.3.7
   4-Aminobutanoate + Urea CH4N2O <=> 4 Guanidinobutanoate C5H11N3O2 + H2O  (cytosol)
   Genes: 1185660.4.peg.664

3. Acetylglutamate kinase (ACGK), EC 2.7.2.8
   N-Acetyl-L-glutamyl 5-phosphate + ADP C10H12N5O10P2 <=> N-Acetyl-L-glutamate + ATP C10H12N5O13P3  (cytosol)
   Genes: 1185660.4.peg.2004 or 1185660.4.peg.2004

4. Acetylornithine deacetylase (ACODA), EC 3.5.1.14, 3.5.1.16
   Acetate + Ornithine <=> N2-Acetyl-L-ornithine + H2O  (cytosol)
   Genes: 1185660.4.peg.2005 or 1185660.4.peg.3164

5. Acetylornithine transaminase (ACOTA), EC 2.6.1.11
   N-Acetyl-L-glutamate 5-semialdehyde + L-Glutamate <=> N2-Acetyl-L-ornithine + 2-Oxoglutarate  (cytosol)
   Genes: 1185660.4.peg.2157 or 1185660.4.peg.3257

6. Ornithine transaminase (ORNTA), EC 2.6.1.13
   2-Oxoglutarate + Ornithine <=> L-Glutamate 5-semialdehyde + L-Glutamate  (cytosol)
   Genes: 1185660.4.peg.2157

7. N-acetylglutamate synthase (ACGS), EC 2.3.1.1
   Acetyl-CoA + L-Glutamate => N-Acetyl-L-glutamate + Coenzyme A + H+  (cytosol)
   Genes: 1185660.4.peg.3151 or 1185660.4.peg.2286 or 1185660.4.peg.1448 or 1185660.4.peg.2003 or 1185660.4.peg.4127 or 1185660.4.peg.3346 or 1185660.4.peg.774

8. Glutamate 5-kinase (GLU5K), EC 2.7.2.11
   ATP C10H12N5O13P3 + L-Glutamate => ADP C10H12N5O10P2 + L-Glutamate 5-phosphate  (cytosol)
   Genes: 1185660.4.peg.1999

9. Glutamate-5-semialdehyde dehydrogenase, glyoxysome (G5DHx), EC 1.2.1.41
   L-Glutamate 5-phosphate + H+ + Nicotinamide adenine dinucleotide phosphate - reduced => L-Glutamate 5-semialdehyde + Nicotinamide adenine dinucleotide phosphate + Phosphate  (cytosol)
   Genes: 1185660.4.peg.1998

10. 1-pyrroline-5-carboxylate dehydrogenase (P5CD), EC 1.2.1.88, 1.5.1.12
   L-Glutamate + H+ + Nicotinamide adenine dinucleotide - reduced <=> 1-Pyrroline-5-carboxylate + 2 H2O + Nicotinamide adenine dinucleotide  (cytosol)
   Genes: 1185660.4.peg.3682

11. Pyrroline-5-carboxylate reductase (P5CR), EC 1.5.1.2
   Nicotinamide adenine dinucleotide phosphate + L-Proline <=> 1-Pyrroline-5-carboxylate + 2 H+ + Nicotinamide adenine dinucleotide phosphate - reduced  (cytosol)
   Genes: 1185660.4.peg.3138

12. Pyrroline-5-carboxylate reductase(nadh) (P5CRx), EC 1.5.1.2, 1.5.99.8
   1-Pyrroline-5-carboxylate + 2 H+ + Nicotinamide adenine dinucleotide - reduced <=> Nicotinamide adenine dinucleotide + L-Proline  (cytosol)
   Genes: 1185660.4.peg.3138

13. Proline dehydrogenase (PROD2), EC 1.5.-.-, 1.5.99.8
   Flavin adenine dinucleotide oxidized + L-Proline <=> 1-Pyrroline-5-carboxylate + Flavin adenine dinucleotide reduced  (cytosol)
   Genes: 1185660.4.peg.3682

14. Succinylornithine transaminase (SOTA), EC 2.6.1.81
   2-Oxoglutarate + N2-Succinyl-L-ornithine <=> L-Glutamate + N2-Succinyl-L-glutamate 5-semialdehyde  (cytosol)
   Genes: 1185660.4.peg.2157

15. Adenosylmethionine decarboxylase (ADMDC), EC 4.1.1.50
   S-Adenosyl-L-methionine + H+ => S-Adenosylmethioninamine + CO2  (cytosol)
   Genes: 1185660.4.peg.457

16. GUANIDINOBUTANAMIDE-NH3-RXN (AMID), EC 3.5.1.4
   4 Guanidinobutanamide C5H13N4O + H2O => 4 Guanidinobutanoate C5H11N3O2 + Ammonium  (cytosol)
   Genes: 1185660.4.peg.1978 or 1185660.4.peg.2410

17. Argininosuccinate lyase (ARGSL), EC 4.3.2.1
   N(omega)-(L-Arginino)succinate <=> L-Arginine + Fumarate  (cytosol)
   Genes: 1185660.4.peg.2001

18. Arginine decarboxylase (ARGDC), EC 4.1.1.19
   L-Arginine + H+ => Agmatine + CO2  (cytosol)
   Genes: 1185660.4.peg.3803

19. Argininosuccinate synthase (ARGSS), EC 6.3.4.5
   AMP C10H12N5O7P + N(omega)-(L-Arginino)succinate + H+ + Diphosphate <=> L-Aspartate + ATP C10H12N5O13P3 + L-Citrulline  (cytosol)
   Genes: 1185660.4.peg.2007

20. Carbamoyl-phosphate synthase (glutamine-hydrolysing) (CBPS), EC 6.3.5.5
   2 ATP C10H12N5O13P3 + L-Glutamine + H2O + Bicarbonate => 2 ADP C10H12N5O10P2 + Carbamoyl phosphate + L-Glutamate + 2 H+ + Phosphate  (cytosol)
   Genes: 1185660.4.peg.1910 and 1185660.4.peg.1908

21. 5  methylthioadenosine phosphorylase (MTAP), EC 2.4.2.28
   5-Methylthioadenosine + Phosphate <=> 5-Methylthio-5-deoxy-D-ribose 1-phosphate + Adenine  (cytosol)
   Genes: 1185660.4.peg.1568

22. 5-methylthioribose-1-phosphate isomerase (MTRI), EC 5.3.1.23
   5-Methylthio-5-deoxy-D-ribose 1-phosphate <=> 5-Methylthio-5-deoxy-D-ribulose 1-phosphate  (cytosol)
   Genes: 1185660.4.peg.1492

23. Succinate-semialdehyde dehydrogenase (NAD) (SSALx), EC 1.2.1.16, 1.2.1.24
   H2O + Nicotinamide adenine dinucleotide + Succinic semialdehyde => 2 H+ + Nicotinamide adenine dinucleotide - reduced + Succinate  (cytosol)
   Genes: 1185660.4.peg.2099

Genes: 1185660.4.peg.4080, 1185660.4.peg.911, 1185660.4.peg.4079, 1185660.4.peg.4081, 1185660.4.peg.2630, 1185660.4.peg.2004, 1185660.4.peg.3151, 1185660.4.peg.2286, 1185660.4.peg.1448, 1185660.4.peg.2003, 1185660.4.peg.4127, 1185660.4.peg.3346, 1185660.4.peg.774, 1185660.4.peg.2005, 1185660.4.peg.3164, 1185660.4.peg.2157, 1185660.4.peg.3257, 1185660.4.peg.457, 1185660.4.peg.1978, 1185660.4.peg.2410, 1185660.4.peg.3803, 1185660.4.peg.2001, 1185660.4.peg.2007, 1185660.4.peg.1910, 1185660.4.peg.1908, 1185660.4.peg.1998, 1185660.4.peg.1999, 1185660.4.peg.664, 1185660.4.peg.1568, 1185660.4.peg.1492, 1185660.4.peg.3682, 1185660.4.peg.3138, 1185660.4.peg.2099